3-phenylpropanoate degradation in Kluyvera genomosp. 3

Class: Aromatic compound metabolism. Proteins placed by automatic annotation (unreviewed entries).

Member: 3-phenylpropanoate dioxygenase (EC 1.14.12.19). Genes: hcaE (GY169_05945, A0A6G9RJ79)
  3-phenylpropanoate + NADH + O2 + H(+) = 3-(cis-5,6-dihydroxycyclohexa-1,3-dien-1-yl)propanoate + NAD(+) [RHEA:20357]
  (E)-cinnamate + NADH + O2 + H(+) = (2E)-3-(cis-5,6-dihydroxycyclohexa-1,3-dien-1-yl)prop-2-enoate + NAD(+) [RHEA:25058]
Member: 2-oxopent-4-enoate hydratase (EC 4.2.1.80). Genes: mhpD (GY169_10880, A0A6G9RLV5)
  (S)-4-hydroxy-2-oxopentanoate = (2Z)-2-hydroxypenta-2,4-dienoate + H2O [RHEA:22580]
Member: 4-hydroxy-2-oxovalerate aldolase (EC 4.1.3.39). Genes: dmpG (GY169_10890, A0A6G9RLW2)
  (S)-4-hydroxy-2-oxopentanoate = acetaldehyde + pyruvate [RHEA:22624]
Member: acetaldehyde dehydrogenase (acetylating) (EC 1.2.1.10). Genes: mhpF (GY169_10885, A0A6G9RJY1)
  acetaldehyde + NAD(+) + CoA = acetyl-CoA + NADH + H(+) [RHEA:23288]
Member: 3-(3-hydroxy-phenyl)propanoic acid hydroxylase (EC 1.14.13.127). Genes: mhpA (GY169_10865, A0A6G9RK25)
  3-(3-hydroxyphenyl)propanoate + NADH + O2 + H(+) = 3-(2,3-dihydroxyphenyl)propanoate + NAD(+) + H2O [RHEA:24785]
  (2E)-3-(3-hydroxyphenyl)prop-2-enoate + NADH + O2 + H(+) = (2E)-3-(2,3-dihydroxyphenyl)prop-2-enoate + NAD(+) + H2O [RHEA:27846]
Member: 3-carboxyethylcatechol 2,3-dioxygenase (EC 1.13.11.16). Genes: mhpB (GY169_10870, A0A6G9RNB1)
  (2E)-3-(2,3-dihydroxyphenyl)prop-2-enoate + O2 = (2Z,4E,7E)-2-hydroxy-6-oxonona-2,4,7-trienedioate + H(+) [RHEA:25054]
  3-(2,3-dihydroxyphenyl)propanoate + O2 = (2Z,4E)-2-hydroxy-6-oxonona-2,4-dienedioate + H(+) [RHEA:23840]
Member: 2-hydroxy-6-oxonona-2,4-dienedioate hydrolase (EC 3.7.1.14). Genes: mhpC (GY169_10875, A0A6G9RKC1)
  (2Z,4E)-2-hydroxy-6-oxonona-2,4-dienedioate + H2O = (2Z)-2-hydroxypenta-2,4-dienoate + succinate + H(+) [RHEA:34187]
  (2Z,4E,7E)-2-hydroxy-6-oxonona-2,4,7-trienedioate + H2O = (2Z)-2-hydroxypenta-2,4-dienoate + fumarate + H(+) [RHEA:34191]
